Carbohydrate-active enzymes of one genome, by CAZy family (locus or protein name [GenBank protein]).
Glycoside Hydrolases (GH) in 37 proteins; GlycosylTransferases (GT) in 23 proteins; Polysaccharide Lyases (PL) in 1 proteins; Carbohydrate Esterases (CE) in 3 proteins; Carbohydrate-Binding Modules (CBM) in 4 proteins

GH1
  Tlet_1335 [ABV33892.1]
  Tlet_1444 [ABV34000.1]
GH2
  Tlet_0915 [ABV33481.1]
  Tlet_1296 [ABV33854.1]
  Tlet_1581 [ABV34135.1]
GH3
  Tlet_0035 [ABV32608.1]
  Tlet_0355 [ABV32923.1]
  Tlet_1036 [ABV33602.1]
  Tlet_1691 [ABV34245.1]
GH4
  Tlet_0045 [ABV32617.1]
  Tlet_1131 [ABV33696.1]
  Tlet_1387 [ABV33944.1]
GH5
  Tlet_0851 [ABV33417.1]
GH10
  Tlet_1146 [ABV33711.1]
GH13
  Tlet_0880 [ABV33446.1]
  Tlet_1230 [ABV33790.1]
GH20
  Tlet_1543 [ABV34099.1]
  Tlet_1848 [ABV34402.1]
GH23
  Tlet_0006 [ABV32579.1]
  Tlet_1001 [ABV33567.1]
  Tlet_1897 [ABV34451.1]
GH36
  Tlet_1443 (partial) [ABV33999.1]
GH38
  Tlet_0085 [ABV32657.1]
  Tlet_0117 [ABV32687.1]
GH42
  ORF [ABV32788.1]
GH51
  Tlet_1147 [ABV33712.1]
  Tlet_1148 [ABV33713.1]
GH53+CBM61
  Tlet_0913 [ABV33479.1]
GH57
  Tlet_1778 [ABV34332.1]
GH63
  Tlet_1295 [ABV33853.1]
GH66
  dextranase (Dex;Tlet_1229) [ABV33789.1]
GH130
  Tlet_1437 [ABV33993.1]
  Tlet_1029 [ABV33595.1]
GH171
  Tlet_0407 [ABV32974.1]
GHnc
  Tlet_0904 [ABV33470.1]
GT2
  Tlet_0258 [ABV32828.1]
  Tlet_1888 [ABV34442.1]
GT4
  Tlet_0010 [ABV32583.1]
  Tlet_0082 [ABV32654.1]
  Tlet_0508 [ABV33075.1]
  Tlet_1173 [ABV33738.1]
  Tlet_1175 [ABV33740.1]
  Tlet_1182 [ABV33747.1]
  Tlet_1183 [ABV33748.1]
  Tlet_1841 [ABV34395.1]
  Tlet_1890 [ABV34444.1]
GT4+GT2
  Tlet_0254 [ABV32824.1]
GT5
  Tlet_1397 [ABV33954.1]
GT26
  Tlet_0730 [ABV33296.1]
GT28
  Tlet_0639 [ABV33205.1]
GT51
  Tlet_0244 [ABV32814.1]
GT81
  Tlet_0084 [ABV32656.1]
GT119
  Tlet_0418 [ABV32985.1]
  Tlet_0638 [ABV33204.1]
GT121
  Tlet_0774 [ABV33340.1]
GTnc
  Tlet_1176 [ABV33741.1]
  Tlet_1889 [ABV34443.1]
PL1
  Tlet_1137 [ABV33702.1]
CE7
  Tlet_0356 [ABV32924.1]
CE9
  Tlet_1990 [ABV34544.1]
CE14
  Tlet_0043 [ABV32615.1]
CBM41+CBM48+GH13
  Tlet_1262 [ABV33820.1]
CBM48+GH13
  Tlet_0139 [ABV32709.1]

The entry described above is Pseudothermotoga lettingae TMO.